Organism: Allosphingosinicella deserti. Proteins placed by automatic annotation (unreviewed entries).

Member: ribonucleoside-diphosphate reductase (EC 1.17.4.1). Genes: C7I55_18305 (A0A2P7QK98), C7I55_18300 (A0A2P7QKA4)
  a 2'-deoxyribonucleoside 5'-diphosphate + [thioredoxin]-disulfide + H2O = a ribonucleoside 5'-diphosphate + [thioredoxin]-dithiol [RHEA:23252]

Pathway: DNA replication (genetic information processing) in Allosphingosinicella deserti.
